AMP biosynthesis via salvage pathway in Dokdonia sinensis

Class: Purine metabolism. Proteins placed by automatic annotation (unreviewed entries).

Sub-pathway: AMP from ADP
Step 1 of 1: adenylate kinase (EC 2.7.4.3). Genes: adk (EAX61_15890, A0A3M0FUE2)
  AMP + ATP = 2 ADP [RHEA:12973]

Sub-pathway: AMP from adenine
Step 1 of 1: adenine phosphoribosyltransferase (EC 2.4.2.7). Genes: apt (EAX61_07045, A0A3M0G6G4)
  AMP + diphosphate = 5-phospho-alpha-D-ribose 1-diphosphate + adenine [RHEA:16609]
